# Protein modification > phosphorylation > CK protein kinase superfamily

Organism: Musa acuminata
Source: MapMan bin assignment (PLAZA 5.0)

Protein modification > phosphorylation > CK protein kinase superfamily > protein kinase (CKL) (17):
Ma02_g21070, Ma03_g04540, Ma03_g33470, Ma04_g08730, Ma04_g09130, Ma04_g16380, Ma05_g09310, Ma05_g14450, Ma06_g37650, Ma07_g13450, Ma07_g14380, Ma07_g20640, Ma07_g25650, Ma08_g21300, Ma08_g25710, Ma09_g12890, Ma10_g30670

Protein modification > phosphorylation > CK protein kinase superfamily > protein kinase (MLK) (11):
Ma08_g20620, Ma09_g26230, Ma09_g00050, Ma11_g08980, Ma06_g12980, Ma04_g00970, Ma08_g18760, Ma06_g22620, Ma02_g17420, Ma06_g28070, Ma09_g05910

Identifier: 18.4.4
Parent bin: Protein modification > phosphorylation
Child terms with annotated genes: Protein modification > phosphorylation > CK protein kinase superfamily > protein kinase (CKL) (17); Protein modification > phosphorylation > CK protein kinase superfamily > protein kinase (MLK) (11)
